S-adenosyl-L-methionine biosynthesis in Nocardioides marinisabuli

Class: Amino-acid biosynthesis. Proteins placed by automatic annotation (unreviewed entries).

Sub-pathway: S-adenosyl-L-methionine from L-methionine
Step 1 of 1: methionine adenosyltransferase (EC 2.5.1.6). Genes: metK (BKA08_003095, A0A7Y9F3B2)
  L-methionine + ATP + H2O = S-adenosyl-L-methionine + phosphate + diphosphate [RHEA:21080]
